Arginine and proline metabolism - Thermotoga maritima MSB8
KEGG pathway tmm00330
Organism: Thermotoga maritima MSB8 (Prokaryotes > Bacteria > Thermotogota > Thermotoga)
The steps and any description are KEGG's general ones. This genome's genes are matched to them by orthology.
Class: Metabolism > Amino acid metabolism

Proline biosynthesis, glutamate => proline (module M00015, complete in this genome)
1. L-Glutamate => L-Glutamyl 5-phosphate. ATP + L-Glutamate <=> ADP + L-Glutamyl 5-phosphate (R00239, EC 2.7.2.11). Catalysed by glutamate 5-kinase: Tmari_0292.
2. L-Glutamyl 5-phosphate => L-Glutamate 5-semialdehyde. L-Glutamate 5-semialdehyde + Orthophosphate + NADP+ <=> L-Glutamyl 5-phosphate + NADPH + H+ (R03313, EC 1.2.1.41). Catalysed by glutamate-5-semialdehyde dehydrogenase: Tmari_0291.
3. L-Glutamate 5-semialdehyde <=> (S)-1-Pyrroline-5-carboxylate. L-Glutamate 5-semialdehyde <=> (S)-1-Pyrroline-5-carboxylate + H2O (R03314). Non-enzymatic.
4. (S)-1-Pyrroline-5-carboxylate <=> L-Proline. L-Proline + NADP+ <=> (S)-1-Pyrroline-5-carboxylate + NADPH + H+ (R01251, EC 1.5.1.2). Catalysed by pyrroline-5-carboxylate reductase: Tmari_0576.

Polyamine biosynthesis, arginine => agmatine => putrescine => spermidine (module M00133, partly present)
1. L-Arginine => Agmatine. Reaction R00566. No gene is listed for this step.
2. Agmatine => Putrescine. Reaction R01157. No gene is listed for this step.
3. New starting compound: S-Adenosyl-L-methionine => S-Adenosylmethioninamine. S-Adenosyl-L-methionine + H+ <=> S-Adenosylmethioninamine + CO2 (R00178, EC 4.1.1.50). Catalysed by S-adenosylmethionine decarboxylase: Tmari_0655.
4. S-Adenosylmethioninamine + Putrescine => Spermidine. S-Adenosylmethioninamine + Putrescine <=> 5'-Methylthioadenosine + Spermidine (R01920, EC 2.5.1.16). Catalysed by spermidine synthase: Tmari_0654.

Further reactions
* (S)-1-Pyrroline-5-carboxylate <=> L-Proline. L-Proline + NAD+ <=> (S)-1-Pyrroline-5-carboxylate + NADH + H+ (R01248, EC 1.5.1.2). Catalysed by pyrroline-5-carboxylate reductase: Tmari_0576.
* L-Ornithine => Putrescine. L-Ornithine <=> Putrescine + CO2 (R00670, EC 4.1.1.17). Catalysed by ornithine decarboxylase: Tmari_1888.
* 4-Guanidinobutanamide => 4-Guanidinobutanoate. 4-Guanidinobutanamide + H2O <=> 4-Guanidinobutanoate + Ammonia (R03180, EC 3.5.1.4). Catalysed by amidase: Tmari_0117.
* L-1-Pyrroline-3-hydroxy-5-carboxylate => Hydroxyproline. Hydroxyproline + NAD+ <=> L-1-Pyrroline-3-hydroxy-5-carboxylate + NADH + H+ (R03291, EC 1.5.1.2). Catalysed by pyrroline-5-carboxylate reductase: Tmari_0576.
* L-1-Pyrroline-3-hydroxy-5-carboxylate => Hydroxyproline. Hydroxyproline + NADP+ <=> L-1-Pyrroline-3-hydroxy-5-carboxylate + NADPH + H+ (R03293, EC 1.5.1.2). Catalysed by pyrroline-5-carboxylate reductase: Tmari_0576.
* L-erythro-4-Hydroxyglutamate => (4R)-4-Hydroxy-2-oxoglutarate. L-erythro-4-Hydroxyglutamate + 2-Oxoglutarate <=> (4R)-4-Hydroxy-2-oxoglutarate + L-Glutamate (R05052, EC 2.6.1.1). Catalysed by aspartate aminotransferase: Tmari_1706, Tmari_1260.

Modules complete in this genome
* Proline biosynthesis, glutamate => proline (M00015)
